FAD biosynthesis in Streptomyces pristinaespiralis ATCC 25486

Class: Cofactor biosynthesis. Proteins placed by automatic annotation (unreviewed entries).

Sub-pathway: FAD from FMN
Step 1 of 1: FAD synthase (EC 2.7.7.2); riboflavin kinase (EC 2.7.1.26). Genes: SSDG_03723 (B5HES6)
  FMN + ATP + H(+) = FAD + diphosphate [RHEA:17237]
  riboflavin + ATP = FMN + ADP + H(+) [RHEA:14357]
